Pathway: Citrate cycle (TCA cycle) - Saprospira grandis
KEGG pathway sgn00020
Organism: Saprospira grandis (Prokaryotes > Bacteria > Bacteroidota > Saprospira)
Derived from the reference map by orthology, which does not show that the pathway is active here.
Class: Metabolism > Carbohydrate metabolism

The citrate cycle (TCA cycle, Krebs cycle) is an important aerobic pathway for the final steps of the oxidation of carbohydrates and fatty acids. The cycle starts with acetyl-CoA, the activated form of acetate, derived from glycolysis and pyruvate oxidation for carbohydrates and from beta oxidation of fatty acids. The two-carbon acetyl group in acetyl-CoA is transferred to the four-carbon compound of oxaloacetate to form the six-carbon compound of citrate. In a series of reactions two carbons in citrate are oxidized to CO2 and the reaction pathway supplies NADH for use in the oxidative phosphorylation and other metabolic processes. The pathway also supplies important precursor metabolites including 2-oxoglutarate. At the end of the cycle the remaining four-carbon part is transformed back to oxaloacetate. According to the genome sequence data, many organisms seem to lack genes for the full cycle, but contain genes for specific segments.

Citrate cycle (TCA cycle, Krebs cycle) (module M00009, complete in this genome)
Step 1: Acetyl-CoA + Oxaloacetate <=> Citrate. Citrate + CoA <=> Acetyl-CoA + H2O + Oxaloacetate (R00351, EC 2.3.3.1). Catalysed by citrate synthase: gltA (SGRA_2463).
Step 2: Citrate <=> Isocitrate. Citrate <=> cis-Aconitate + H2O (R01325, EC 4.2.1.3). Catalysed by aconitate hydratase: acnA (SGRA_3666). Then: Isocitrate <=> cis-Aconitate + H2O (R01900, EC 4.2.1.3). Catalysed by aconitate hydratase: acnA. Alternatively: Citrate <=> Isocitrate (R01324, EC 4.2.1.3). Catalysed by aconitate hydratase: acnA.
Step 3: Isocitrate => 2-Oxoglutarate. Isocitrate + NADP+ <=> Oxalosuccinate + NADPH + H+ (R01899, EC 1.1.1.42). Catalysed by isocitrate dehydrogenase: icd (SGRA_0715), icd (SGRA_2772). Then: Oxalosuccinate <=> 2-Oxoglutarate + CO2 (R00268, EC 1.1.1.42). Catalysed by isocitrate dehydrogenase: icd. Alternatively: Isocitrate + NADP+ <=> 2-Oxoglutarate + CO2 + NADPH + H+ (R00267, EC 1.1.1.42). Catalysed by isocitrate dehydrogenase: icd.
Step 4: 2-Oxoglutarate + Enzyme N6-(lipoyl)lysine => [Dihydrolipoyllysine-residue succinyltransferase] S-succinyldihydrolipoyllysine. 2-Oxoglutarate + Thiamin diphosphate <=> 3-Carboxy-1-hydroxypropyl-ThPP + CO2 (R00621, EC 1.2.4.2). Catalysed by 2-oxoglutarate dehydrogenase E1 component: sucA (SGRA_1865). Then: 3-Carboxy-1-hydroxypropyl-ThPP + Enzyme N6-(lipoyl)lysine <=> [Dihydrolipoyllysine-residue succinyltransferase] S-succinyldihydrolipoyllysine + Thiamin diphosphate (R03316, EC 1.2.4.2). Catalysed by 2-oxoglutarate dehydrogenase E1 component: sucA. Alternatively: 2-Oxoglutarate + Enzyme N6-(lipoyl)lysine <=> [Dihydrolipoyllysine-residue succinyltransferase] S-succinyldihydrolipoyllysine + CO2 (R01700, EC 1.2.4.2). Catalysed by 2-oxoglutarate dehydrogenase E1 component: sucA.
Step 5: [Dihydrolipoyllysine-residue succinyltransferase] S-succinyldihydrolipoyllysine <=> Succinyl-CoA + Enzyme N6-(dihydrolipoyl)lysine. Succinyl-CoA + Enzyme N6-(dihydrolipoyl)lysine <=> CoA + [Dihydrolipoyllysine-residue succinyltransferase] S-succinyldihydrolipoyllysine (R02570, EC 2.3.1.61). Catalysed by 2-oxoglutarate dehydrogenase E2 component (dihydrolipoamide succinyltransferase): sucB (SGRA_2666), sucB (SGRA_3699).
Step 6: Enzyme N6-(dihydrolipoyl)lysine <=> Enzyme N6-(lipoyl)lysine. Enzyme N6-(dihydrolipoyl)lysine + NAD+ <=> Enzyme N6-(lipoyl)lysine + NADH + H+ (R07618, EC 1.8.1.4). Catalysed by dihydrolipoyl dehydrogenase: lpd (SGRA_0741), lpd (SGRA_4094).
Step 7: Succinyl-CoA <=> Succinate. ATP + Succinate + CoA <=> ADP + Orthophosphate + Succinyl-CoA (R00405, EC 6.2.1.5). Catalysed by succinyl-CoA synthetase alpha subunit: sucD (SGRA_2007); succinyl-CoA synthetase beta subunit: sucC (SGRA_3687).
Step 8: Succinate <=> Fumarate. Quinone + Succinate <=> Hydroquinone + Fumarate (R02164, EC 1.3.5.1). Catalysed by succinate dehydrogenase flavoprotein subunit: sdhA (SGRA_2255); succinate dehydrogenase iron-sulfur subunit: sdhB (SGRA_2256); succinate dehydrogenase cytochrome b subunit: sdhC (SGRA_2254).
Step 9: Fumarate <=> (S)-Malate. (S)-Malate <=> Fumarate + H2O (R01082, EC 4.2.1.2). Catalysed by fumarate hydratase, class II: fumC (SGRA_1618).
Step 10: (S)-Malate <=> Oxaloacetate. (S)-Malate + NAD+ <=> Oxaloacetate + NADH + H+ (R00342, EC 1.1.1.37). Catalysed by malate dehydrogenase: mdh (SGRA_0963).

Pyruvate oxidation, pyruvate => acetyl-CoA (module M00307, complete in this genome)
Step 1: Pyruvate + Thiamin diphosphate => 2-(alpha-Hydroxyethyl)thiamine diphosphate. Pyruvate + Thiamin diphosphate <=> 2-(alpha-Hydroxyethyl)thiamine diphosphate + CO2 (R00014, EC 1.2.4.1). Catalysed by pyruvate dehydrogenase E1 component subunit alpha: pdhA (SGRA_1304); pyruvate dehydrogenase E1 component subunit beta: pdhB (SGRA_2542).
Step 2: 2-(alpha-Hydroxyethyl)thiamine diphosphate + Enzyme N6-(lipoyl)lysine <=> [Dihydrolipoyllysine-residue acetyltransferase] S-acetyldihydrolipoyllysine + Thiamin diphosphate (R03270, EC 1.2.4.1). Catalysed by pyruvate dehydrogenase E1 component subunit alpha: pdhA; pyruvate dehydrogenase E1 component subunit beta: pdhB.
Step 3: [Dihydrolipoyllysine-residue acetyltransferase] S-acetyldihydrolipoyllysine <=> Acetyl-CoA + Enzyme N6-(dihydrolipoyl)lysine. Acetyl-CoA + Enzyme N6-(dihydrolipoyl)lysine <=> CoA + [Dihydrolipoyllysine-residue acetyltransferase] S-acetyldihydrolipoyllysine (R02569, EC 2.3.1.12). Catalysed by pyruvate dehydrogenase E2 component (dihydrolipoyllysine-residue acetyltransferase): aceF (SGRA_3078).
Alternative to steps 1-3: Pyruvate => Acetyl-CoA. Pyruvate + CoA + NAD+ <=> Acetyl-CoA + CO2 + NADH + H+ (R00209, EC 1.2.1.104). Catalysed by pyruvate dehydrogenase E1 component subunit alpha: pdhA; pyruvate dehydrogenase E1 component subunit beta: pdhB; dihydrolipoyl dehydrogenase: lpd; pyruvate dehydrogenase E2 component (dihydrolipoyllysine-residue acetyltransferase): aceF.
Step 4: Enzyme N6-(dihydrolipoyl)lysine <=> Enzyme N6-(lipoyl)lysine. Reaction R07618 (lpd), as in step 6 of module M00009.

Further reactions
Oxaloacetate => Phosphoenolpyruvate. ATP + Oxaloacetate <=> ADP + Phosphoenolpyruvate + CO2 (R00341, EC 4.1.1.49). Catalysed by phosphoenolpyruvate carboxykinase (ATP): pckA (SGRA_0552).

Compounds on the reference map, across all species
Pyruvate; Acetyl-CoA; 2-Oxoglutarate; Oxaloacetate; Succinate; Thiamin diphosphate; Phosphoenolpyruvate; Succinyl-CoA; Fumarate; (S)-Malate; Citrate; Isocitrate; cis-Aconitate; 2-(alpha-Hydroxyethyl)thiamine diphosphate; Oxalosuccinate; 3-Carboxy-1-hydroxypropyl-ThPP; Enzyme N6-(lipoyl)lysine; Enzyme N6-(dihydrolipoyl)lysine; [Dihydrolipoyllysine-residue succinyltransferase] S-succinyldihydrolipoyllysine; [Dihydrolipoyllysine-residue acetyltransferase] S-acetyldihydrolipoyllysine

Modules complete in this genome
Citrate cycle, first carbon oxidation, oxaloacetate => 2-oxoglutarate (M00010)
Citrate cycle, second carbon oxidation, 2-oxoglutarate => oxaloacetate (M00011)
Gluconeogenesis, oxaloacetate => fructose-6P (M00003)
Citrate cycle (TCA cycle, Krebs cycle) (M00009)
Pyruvate oxidation, pyruvate => acetyl-CoA (M00307)

Related pathways
Glycolysis / Gluconeogenesis; Ascorbate and aldarate metabolism; Fatty acid biosynthesis; Fatty acid degradation; Oxidative phosphorylation; Arginine biosynthesis; Alanine, aspartate and glutamate metabolism; Valine, leucine and isoleucine degradation; Tyrosine metabolism; D-Amino acid metabolism; Glyoxylate and dicarboxylate metabolism
